L-methionine biosynthesis via de novo pathway in Acholeplasma laidlawii PG-8A

Class: Amino-acid biosynthesis. Proteins placed by automatic annotation (unreviewed entries).

Sub-pathway: L-homoserine from L-aspartate
Step 1 of 3: aspartate kinase (EC 2.7.2.4). Genes: lysC (ACL_0789, A9NGC4)
  L-aspartate + ATP = 4-phospho-L-aspartate + ADP [RHEA:23776]
